Cushing syndrome - Crocuta crocuta (spotted hyena)
KEGG pathway ccru04934
Organism: Crocuta crocuta (spotted hyena) (Eukaryotes > Animals > Mammals > Carnivora)
Genes are placed on KEGG's reference pathway by orthology. The organism may not use every step.
Only part of this genome's gene assignments is listed here.
Class: Human Diseases > Endocrine and metabolic disease

## Interactions and regulation (reference wiring, genes placed by orthology)
CRHR2 activates 144243261 [GNAS].
144243261 [GNAS] activates ADCY1 group (ADCY1, ADCY2, ADCY3, ADCY4, ADCY5, ADCY6, ADCY7, ADCY8, ADCY9).
ADCY1 group activates 3',5'-Cyclic AMP.
3',5'-Cyclic AMP activates PRKACA/PRKACB.
PRKACA/PRKACB activates CACNA1C group (CACNA1C, CACNA1D, CACNA1F, CACNA1S).
PRKACA/PRKACB activates RAP1B and CREB1 group (CREB1, ATF4, CREB3L3, CREB3, CREB3L4, CREB3L1, CREB3L2, CREB5, ATF6B) by phosphorylation.
RAP1B activates BRAF.
BRAF activates MAP2K1/MAP2K2 by phosphorylation.
MAP2K1/MAP2K2 activates MAPK1/MAPK3 by phosphorylation.
CREB1 group induces expression of POMC.
The complex of MEN1 + ASH2L group (ASH2L, WDR5B, WDR5, KMT2A) induces expression of CDKN2B and CDKN1B.
CDKN2B inhibits the complex of CCND1 + CDK4/CDK6.
The complex of CCND1 + CDK4/CDK6 phosphorylates RB1.
RB1 has lost its interaction with E2F1/E2F2/E2F3.
CDKN1B inhibits the complex of CDK2 + CCNE1/CCNE2.
The complex of CDK2 + CCNE1/CCNE2 phosphorylates RB1.
Calcium cation activates CAMK2D group (CAMK2D, CAMK2B, CAMK2A, CAMK2G).
CAMK2D group activates RAP1B.
GNAI1/GNAI3/GNAI2 inhibits ADCY1 group.
2,3,7,8-Tetrachlorodibenzodioxin binds the complex of AHR/144224401 [AHR] + AIP.
The complex of AHR/144224401 [AHR] + ARNT induces expression of CDKN1B.
CDKN1A inhibits the complex of CDK2 + CCNE1/CCNE2.
USP8 activates EGFR.
EGFR indirectly activates MAPK1/MAPK3.
POMC activates MC2R.
AGTR1 activates GNA11/144227671 [GNAQ].
GNA11/144227671 [GNAQ] activates PLCB1 group (PLCB1, PLCB4, PLCB3, PLCB2).
PLCB1 group activates D-myo-Inositol 1,4,5-trisphosphate.
D-myo-Inositol 1,4,5-trisphosphate activates ITPR1/ITPR2.
MC2R activates 144243261 [GNAS].
PRKACA/PRKACB inhibits KCNK2.
PRKACA/PRKACB activates NR5A1, SP1 and CREB1 group.
NR5A1 induces expression of 144226680 [CYP11B1], STAR and NCEH1.
CREB1 group induces expression of STAR, 144226680 [CYP11B1] and NCEH1.
SP1 induces expression of 144226680 [CYP11B1], STAR and NCEH1.
Calcium cation inhibits KCNK2.
WNT2 group (WNT2, WNT2B, WNT4, WNT5B, WNT5A, WNT6, WNT7B, WNT7A, WNT9B, WNT10A, WNT10B, WNT11, WNT16, WNT1) activates FZD7 group (FZD7, FZD1, FZD2, FZD3, FZD4, FZD5, FZD8, FZD6, FZD10, FZD9).
FZD7 group activates DVL2/DVL3/DVL1.
DVL2/DVL3/DVL1 inhibits GSK3B.
GSK3B inhibits the complex of APC/APC2 + AXIN1/AXIN2 + CTNNB1 by phosphorylation.
The complex of APC/APC2 + AXIN1/AXIN2 + CTNNB1 activates TCF7/TCF7L2.

## Genes
WNT2 (144224931): wingless-type MMTV integration site family, member 2 [K00182]
WNT2B (144244847): wingless-type MMTV integration site family, member 2 [K00182]
WNT4 (144241259): wingless-type MMTV integration site family, member 4 [K00408]
WNT5B (144227389): wingless-type MMTV integration site family, member 5 [K00444]
WNT5A (144241963): wingless-type MMTV integration site family, member 5 [K00444]
WNT6 (144218706): wingless-type MMTV integration site family, member 6 [K00445]
144226680: steroid 11beta-monooxygenase [K00497; EC 1.14.15.4]
CYP11A1 (144216466): cholesterol monooxygenase (side-chain-cleaving) [K00498; EC 1.14.15.6]
CYP21A2 (144229005): steroid 21-monooxygenase [K00513; EC 1.14.14.16]
WNT7B (144226590): wingless-type MMTV integration site family, member 7 [K00572]
WNT7A (144231277): wingless-type MMTV integration site family, member 7 [K00572]
WNT9B (144244975): protein Wnt-9b [K01064]
WNT10A (144218691): wingless-type MMTV integration site family, member 10 [K01357]
WNT10B (144222875): wingless-type MMTV integration site family, member 10 [K01357]
WNT11 (144242904): wingless-type MMTV integration site family, member 11 [K01384]
WNT16 (144239228): wingless-type MMTV integration site family, member 16 [K01558]
FH (144229715): fumarate hydratase, class II [K01679; EC 4.2.1.2]
APC (144225929): adenomatosis polyposis coli protein [K02085]
APC2 (144228712): adenomatosis polyposis coli protein [K02085]
CDK4 (144226223): cyclin-dependent kinase 4 [K02089; EC 2.7.11.22]
CDK6 (144241662): cyclin-dependent kinase 6 [K02091; EC 2.7.11.22]
CTNNB1 (144223567): catenin beta 1 [K02105]
AXIN1 (144230391): axin 1 [K02157]
CDK2 (144226160): cyclin-dependent kinase 2 [K02206; EC 2.7.11.22]
FZD2 (144217979): frizzled 2 [K02235]
FZD3 (144236083): frizzled 3 [K02329]
DVL2 (144217219): segment polarity protein dishevelled [K02353]
DVL3 (144223633): segment polarity protein dishevelled [K02353]
DVL1 (144231445): segment polarity protein dishevelled [K02353]
FZD4 (144243837): frizzled 4 [K02354]
FZD5 (144237832): frizzled 5/8 [K02375]
FZD8 (144238031): frizzled 5/8 [K02375]
FZD6 (144218349): frizzled 6 [K02376]
FZD7 (144217875): frizzled 1/7 [K02432]
FZD1 (144233790): frizzled 1/7 [K02432]
TCF7 (144235191): transcription factor 7 [K02620]
FZD10 (144229620): frizzled 9/10 [K02842]
FZD9 (144242839): frizzled 9/10 [K02842]
GSK3B (144242007): glycogen synthase kinase 3 beta [K03083; EC 2.7.11.26]
WNT1 (144222876): wingless-type MMTV integration site family, member 1 [K03209]
AGTR1 (144233058): angiotensin II receptor type 1 [K04166]
MC2R (144243177): melanocortin 2 receptor [K04200]
PRKACA (144232647): protein kinase A [K04345; EC 2.7.11.11]
PRKACB (144237388): protein kinase A [K04345; EC 2.7.11.11]
EGFR (144232991): epidermal growth factor receptor [K04361; EC 2.7.10.1]
BRAF (144245731): B-Raf proto-oncogene serine/threonine-protein kinase [K04365; EC 2.7.11.1]
MAP2K1 (144217272): mitogen-activated protein kinase kinase 1 [K04368; EC 2.7.12.2]
MAP2K2 (144216943): mitogen-activated protein kinase kinase 2 [K04369; EC 2.7.12.2]
MAPK1 (144216498): mitogen-activated protein kinase 1/3 [K04371; EC 2.7.11.24]
MAPK3 (144228564): mitogen-activated protein kinase 1/3 [K04371; EC 2.7.11.24]
ATF4 (144226517): cyclic AMP-dependent transcription factor ATF-4 [K04374]
AXIN2 (144244984): axin 2 [K04385]
TCF7L2 (144244218): transcription factor 7-like 2 [K04491]
CCND1 (144233558): G1/S-specific cyclin-D1 [K04503]
CAMK2D (144224170): calcium/calmodulin-dependent protein kinase (CaM kinase) II [K04515; EC 2.7.11.17]
CAMK2B (144233014): calcium/calmodulin-dependent protein kinase (CaM kinase) II [K04515; EC 2.7.11.17]
CAMK2A (144235462): calcium/calmodulin-dependent protein kinase (CaM kinase) II [K04515; EC 2.7.11.17]
CAMK2G (144243437): calcium/calmodulin-dependent protein kinase (CaM kinase) II [K04515; EC 2.7.11.17]
CRHR2 (144240993): corticotropin releasing hormone receptor 2 [K04579]
GNAI1 (144218587): guanine nucleotide-binding protein G(i) subunit alpha [K04630]
GNAI3 (144232748): guanine nucleotide-binding protein G(i) subunit alpha [K04630]
GNAI2 (144242191): guanine nucleotide-binding protein G(i) subunit alpha [K04630]
144243261: neuroendocrine secretory protein 55-like [K04632]
144227671: guanine nucleotide-binding protein G(q) subunit alpha [K04634]
GNA11 (144218920): guanine nucleotide-binding protein subunit alpha-11 [K04635]
SP1 (144222804): transcription factor Sp1 [K04684]
CDKN2B (144233975): cyclin-dependent kinase inhibitor 2B [K04685]
CACNA1C (144227550): voltage-dependent calcium channel L type alpha-1C [K04850]
CACNA1D (144219454): voltage-dependent calcium channel L type alpha-1D [K04851]
CACNA1F (144222480): voltage-dependent calcium channel L type alpha-1F [K04853]
CACNA1G (144242129): voltage-dependent calcium channel T type alpha-1G [K04854]
CACNA1H (144230461): voltage-dependent calcium channel T type alpha-1H [K04855]
CACNA1S (144238329): voltage-dependent calcium channel L type alpha-1S [K04857]
KCNA4 (144238906): potassium voltage-gated channel Shaker-related subfamily A member 4 [K04877]
KCNK2 (144230945): potassium channel subfamily K member 2 [K04913]
KCNK3 (144239907): potassium channel subfamily K member 3 [K04914]
ITPR1 (144231304): inositol 1,4,5-triphosphate receptor type 1 [K04958]
ITPR2 (144240273): inositol 1,4,5-triphosphate receptor type 2 [K04959]
POMC (144239950): proopiomelanocortin [K05228]
PLCB1 (144219189): phosphatidylinositol phospholipase C, beta [K05858; EC 3.1.4.11]
PLCB4 (144219198): phosphatidylinositol phospholipase C, beta [K05858; EC 3.1.4.11]
PLCB3 (144227830): phosphatidylinositol phospholipase C, beta [K05858; EC 3.1.4.11]
PLCB2 (144231817): phosphatidylinositol phospholipase C, beta [K05858; EC 3.1.4.11]
CREB1 (144237512): cyclic AMP-responsive element-binding protein 1 [K05870]
RB1 (144243651): retinoblastoma-associated protein [K06618]
E2F3 (144235984): transcription factor E2F3 [K06620]
CDKN1B (144225278): cyclin-dependent kinase inhibitor 1B [K06624]
CDKN1A (144224071): cyclin-dependent kinase inhibitor 1A [K06625]
CCNE1 (144223843): G1/S-specific cyclin-E1 [K06626]
CCNE2 (144237660): G1/S-specific cyclin-E1 [K06626]
RAP1B (144240865): Ras-related protein Rap-1B [K07836]
ADCY1 (144232996): adenylate cyclase 1 [K08041; EC 4.6.1.1]
ADCY2 (144219446): adenylate cyclase 2 [K08042; EC 4.6.1.1]
ADCY3 (144239861): adenylate cyclase 3 [K08043; EC 4.6.1.1]
ADCY4 (144236771): adenylate cyclase 4 [K08044; EC 4.6.1.1]
ADCY5 (144234334): adenylate cyclase 5 [K08045; EC 4.6.1.1]
ADCY6 (144222713): adenylate cyclase 6 [K08046; EC 4.6.1.1]
ADCY7 (144220895): adenylate cyclase 7 [K08047; EC 4.6.1.1]
ADCY8 (144219891): adenylate cyclase 8 [K08048; EC 4.6.1.1]
ADCY9 (144230301): adenylate cyclase 9 [K08049; EC 4.6.1.1]
NR5A1 (144235012): steroidogenic factor 1 [K08560]
CREB5 (144240982): cyclic AMP-responsive element-binding protein 5 [K09047]
CREB3L3 (144216861): cyclic AMP-responsive element-binding protein 3 [K09048]
CREB3 (144225070): cyclic AMP-responsive element-binding protein 3 [K09048]
CREB3L4 (144231608): cyclic AMP-responsive element-binding protein 3 [K09048]
CREB3L1 (144234170): cyclic AMP-responsive element-binding protein 3 [K09048]
CREB3L2 (144245689): cyclic AMP-responsive element-binding protein 3 [K09048]
ATF6B (144229006): cyclic AMP-dependent transcription factor ATF-6 beta [K09049]
144224401: aryl hydrocarbon receptor [K09093]
AHR (144226299): aryl hydrocarbon receptor [K09093]
ARNT (144238759): aryl hydrocarbon receptor nuclear translocator [K09097]
KMT2A (144242833): [histone H3]-lysine4 N-trimethyltransferase MLL1 [K09186; EC 2.1.1.354]
E2F2 (144241260): transcription factor E2F2 [K09389]
USP8 (144231843): ubiquitin carboxyl-terminal hydrolase 8 [K11839; EC 3.4.19.12]
PDE11A (144241689): dual 3',5'-cyclic-AMP and -GMP phosphodiesterase 11 [K13298; EC 3.1.4.17, 3.1.4.35]
SCARB1 (144218165): scavenger receptor class B, member 1 [K13885]
NCEH1 (144231242): neutral cholesterol ester hydrolase 1 [K14349; EC 3.1.1.-]
WDR5B (144234322): COMPASS component SWD3 [K14963]
WDR5 (144240332): COMPASS component SWD3 [K14963]
ASH2L (144235906): Set1/Ash2 histone methyltransferase complex subunit ASH2 [K14964]
MEN1 (144227941): menin [K14970]
144218159: calcium release-activated calcium channel protein 1 [K16056]
STAR (144235909): steroidogenic acute regulatory protein, mitochondrial [K16931]
E2F1 (144235764): transcription factor E2F1 [K17454]
AIP (144237729): AH receptor-interacting protein [K17767]
PDE8B (144228099): high affinity cAMP-specific and IBMX-insensitive 3',5'-cyclic phosphodiesterase 8 [K18437; EC 3.1.4.53]
PDE8A (144240019): high affinity cAMP-specific and IBMX-insensitive 3',5'-cyclic phosphodiesterase 8 [K18437; EC 3.1.4.53]
ARMC5 (144242894): armadillo repeat-containing protein 5 [K22499]
